A KEGG organism pathway
Organism: Polystyrenella longa (Prokaryotes > Bacteria > Planctomycetota > Polystyrenella)
Genes are placed on KEGG's reference pathway by orthology. The organism may not use every step.
Only part of this genome's gene assignments is listed here.

## Reactions
- UDP-glucose <=> UDP-glucuronate. UDP-glucose + H2O + 2 NAD+ <=> UDP-glucuronate + 2 NADH + 2 H+ (R00286, EC 1.1.1.22). Catalysed by UDPglucose 6-dehydrogenase: tuaD (Pla110_30070).
- Xylitol <=> D-Xylulose. Xylitol + NAD+ <=> D-Xylulose + NADH + H+ (R01896, EC 1.1.1.14). Catalysed by L-iditol 2-dehydrogenase: Pla110_35360.
- D-Xylulose <=> D-Xylulose 5-phosphate. ATP + D-Xylulose <=> ADP + D-Xylulose 5-phosphate (R01639, EC 2.7.1.17). Catalysed by xylulokinase: xylB (Pla110_27650).
- D-Galacturonate => L-Galactonate. L-Galactonate + NADP+ <=> D-Galacturonate + NADPH + H+ (R07676, EC 1.1.1.-). Catalysed by D-galacturonate reductase: ydgJ (Pla110_01950).
- D-Galacturonate => L-Galactonate. L-Galactonate + NAD+ <=> D-Galacturonate + NADH + H+ (R10565, EC 1.1.1.-). Catalysed by D-galacturonate reductase: ydgJ.
- D-Glucuronate <=> D-Fructuronate (R01482, EC 5.3.1.12). Catalysed by glucuronate isomerase: Pla110_17160.
- D-Mannonate <=> 2-Dehydro-3-deoxy-D-gluconate. D-Mannonate <=> 2-Dehydro-3-deoxy-D-gluconate + H2O (R05606, EC 4.2.1.8). Catalysed by mannonate dehydratase: uxuA (Pla110_06630).
- D-Galacturonate <=> D-Tagaturonate (R01983, EC 5.3.1.12). Catalysed by glucuronate isomerase: Pla110_17160.
- L-Xylulose <=> L-Xylulose 1-phosphate. ATP + L-Xylulose <=> ADP + L-Xylulose 1-phosphate (R01902, EC 2.7.1.5). Catalysed by rhamnulokinase: rhaB (Pla110_28260).
- 2-Dehydro-3-deoxy-D-xylonate <=> Pyruvate. 2-Dehydro-3-deoxy-D-xylonate <=> Pyruvate + Glycolaldehyde (R01782, EC 4.1.2.28). Catalysed by 2-dehydro-3-deoxy-D-pentonate aldolase: yagE (Pla110_37180).
- 2-Dehydro-3-deoxy-D-xylonate => 2,5-Dioxopentanoate. 2-Dehydro-3-deoxy-D-xylonate <=> 2,5-Dioxopentanoate + H2O (R09186, EC 4.2.1.141). Catalysed by 2-dehydro-3-deoxy-D-arabinonate dehydratase: Pla110_09160.
- 2,5-Dioxopentanoate => 2-Oxoglutarate. 2,5-Dioxopentanoate + NADP+ + H2O <=> 2-Oxoglutarate + NADPH + H+ (R00264, EC 1.2.1.26). Catalysed by 2,5-dioxopentanoate dehydrogenase: aldH (Pla110_37110).
- D-Xylose <=> D-Xylulose (R01432, EC 5.3.1.5). Catalysed by xylose isomerase: xylA (Pla110_36800).
- 4-Deoxy-L-threo-hex-4-enopyranuronate <=> 5-Dehydro-4-deoxy-D-glucuronate (R13196, EC 4.2.99.25). Catalysed by unsaturated pyranuronate lyase: oxdC (Pla110_32540).
- D-Ribulose 5-phosphate <=> D-Xylulose 5-phosphate (R01529, EC 5.1.3.1). Catalysed by ribulose-phosphate 3-epimerase: rpe (Pla110_45080).
- D-Ribulose <=> D-Ribulose 5-phosphate. ATP + D-Ribulose <=> ADP + D-Ribulose 5-phosphate (R01526, EC 2.7.1.16). Catalysed by L-ribulokinase: araB (Pla110_30250).
- D-Ribulose 1-phosphate <=> Glycerone phosphate + Glycolaldehyde (R12696, EC 4.1.2.17). Catalysed by L-fuculose-phosphate aldolase: mtnB (Pla110_05830).
- L-Ribulose <=> L-Ribulose 5-phosphate. ATP + L-Ribulose <=> ADP + L-Ribulose 5-phosphate (R02439, EC 2.7.1.16). Catalysed by L-ribulokinase: araB.
- L-Ribulose 5-phosphate <=> L-Xylulose 5-phosphate (R03244, EC 5.1.3.22). Catalysed by L-ribulose-5-phosphate 3-epimerase: ulaE_2 (Pla110_35680).

This pathway is Pentose and glucuronate interconversions - Polystyrenella longa.
KEGG pathway plon00040
Class: Metabolism > Carbohydrate metabolism
